Organism: Rhodovulum kholense. Proteins placed by automatic annotation (unreviewed entries).

Sub-pathway: phenylpyruvate from prephenate
Step 1 of 1: prephenate dehydratase (EC 4.2.1.51). Genes: C8N38_10855 (A0A8E3AR86)
  prephenate + H(+) = 3-phenylpyruvate + CO2 + H2O [RHEA:21648]

Pathway: L-phenylalanine biosynthesis (amino-acid biosynthesis) in Rhodovulum kholense.
